AMP biosynthesis via salvage pathway in Phototrophicus methaneseepsis

Class: Purine metabolism. Proteins placed by automatic annotation (unreviewed entries).

Sub-pathway: AMP from ADP
Step 1 of 1: adenylate kinase (EC 2.7.4.3). Genes: adk (G4Y79_10725, A0A7S8EDN4)
  AMP + ATP = 2 ADP [RHEA:12973]
